AGORA2 Bifidobacterium pseudocatenulatum ERR1022356: Tyrosine metabolism
Organism: Bifidobacterium pseudocatenulatum ERR1022356
3 reactions and 5 genes.

1. Arogenate dehydrogenase (NAD+), EC 1.3.1.43
   L-Arogenate + Nicotinamide adenine dinucleotide <-> Carbon dioxide + Nicotinamide adenine dinucleotide - reduced + L-tyrosine  (cytosol)
   Genes: ERR1022356.contigs.RAST.CDS.778
   MetaNetX MNXR7251

2. Arogenate dehydrogenase (NADP+), EC 1.3.1.78
   L-Arogenate + Nicotinamide adenine dinucleotide phosphate <-> Carbon dioxide + Nicotinamide adenine dinucleotide phosphate - reduced + L-tyrosine  (cytosol)
   Genes: ERR1022356.contigs.RAST.CDS.778
   MetaNetX MNXR8606

3. Tyrosine Transaminase, EC 2.6.1.1, 2.6.1.5, 2.6.1.57, 2.6.1.9
   2-Oxoglutarate + L-tyrosine <-> 3-(4-hydroxyphenyl)pyruvate + L-glutamate  (cytosol)
   Genes: (ERR1022356.contigs.RAST.CDS.1909 or ERR1022356.contigs.RAST.CDS.1565 or ERR1022356.contigs.RAST.CDS.1854) or ERR1022356.contigs.RAST.CDS.1909 or (ERR1022356.contigs.RAST.CDS.711 and unknown gene)
   KEGG R00734; MetaNetX MNXR105000